Organism: Botrytis galanthina. Proteins placed by automatic annotation (unreviewed entries).

Member: 2-(3-amino-3-carboxypropyl)histidine synthase (EC 2.5.1.108). Genes: BGAL_0055g00330 (A0A4S8RI46)
  L-histidyl-[translation elongation factor 2] + S-adenosyl-L-methionine = 2-[(3S)-amino-3-carboxypropyl]-L-histidyl-[translation elongation factor 2] + S-methyl-5'-thioadenosine + H(+) [RHEA:36783]
Member: diphthine methyl ester synthase (EC 2.1.1.314). Genes: BGAL_0313g00120 (A0A4S8QQI1)
  2-[(3S)-amino-3-carboxypropyl]-L-histidyl-[translation elongation factor 2] + 4 S-adenosyl-L-methionine = diphthine methyl ester-[translation elongation factor 2] + 4 S-adenosyl-L-homocysteine + 3 H(+) [RHEA:42652]
Member. Genes: BGAL_0069g00180 (A0A4V4HVC4)
  2 [3Fe-4S](0)-[protein] + 2 Fe(2+)-[Dph3] + NADH = 2 [4Fe-4S](1+)-[protein] + 2 [Dph3] + NAD(+) + H(+) [RHEA:71239]
  [3Fe-4S](1+)-[protein] + Fe(2+)-[Dph3] = [3Fe-4S](0)-[protein] + Fe(3+)-[Dph3] [RHEA:71235]
Other members. Genes: BGAL_0632g00020 (A0A4S8QI15), BGAL_0393g00040 (A0A4S8QQB9)

Pathway: peptidyl-diphthamide biosynthesis (protein modification) in Botrytis galanthina.
